# Cytoskeleton organisation > nuclear dynamics > nuclear movement > myosin-SUN-WIP adaptor (WIT)

Organism: Avicennia marina
Source: MapMan bin assignment (PLAZA 5.0)

Genes assigned to this bin (3):
- MSTRG.18044
- MSTRG.789
- MSTRG.2964

Identifier: 20.4.2.2
Parent bin: Cytoskeleton organisation > nuclear dynamics > nuclear movement
